Organism: Miscanthus sinensis
Source: MapMan bin assignment (PLAZA 5.0)

Nucleoporin (7):
Misin18G068100, Misin16G264200, Misin19G067200, Misin03G188000, MisinT146000, Misin04G227400, Misin12G125000

Nucleoporin (2):
Misin05G332800, Misin06G330700

Nucleoporin (3):
Misin03G207600, Misin01G069000, Misin03G207900

Nucleoporin (2):
Misin03G096300, Misin04G106600

Nucleoporin (4):
Misin05G029400, Misin06G011100, Misin16G208400, Misin17G205400

MapMan bin: Protein translocation > nucleus > nucleocytoplasmic transport > nuclear pore complex (NPC) > central subcomplex
Identifier: 23.5.1.1.6
Parent bin: Protein translocation > nucleus > nucleocytoplasmic transport > nuclear pore complex (NPC)
Child terms with annotated genes: Protein translocation > nucleus > nucleocytoplasmic transport > nuclear pore complex (NPC) > central subcomplex > nucleoporin (NUP98) (7); Protein translocation > nucleus > nucleocytoplasmic transport > nuclear pore complex (NPC) > central subcomplex > nucleoporin (NUP62) (2); Protein translocation > nucleus > nucleocytoplasmic transport > nuclear pore complex (NPC) > central subcomplex > nucleoporin (NUP58) (3); Protein translocation > nucleus > nucleocytoplasmic transport > nuclear pore complex (NPC) > central subcomplex > nucleoporin (NUP54) (2); Protein translocation > nucleus > nucleocytoplasmic transport > nuclear pore complex (NPC) > central subcomplex > nucleoporin (NUP35) (4)
